# Oxidative phosphorylation - Hipposideros armiger (great roundleaf bat)
KEGG pathway hai00190
Organism: Hipposideros armiger (great roundleaf bat) (Eukaryotes > Animals > Mammals > Chiroptera)
Genes are placed on KEGG's reference pathway by orthology. The organism may not use every step.
Class: Metabolism > Energy metabolism

## Reactions
  Succinate + Quinone => Fumarate + Hydroquinone. Quinone + Succinate <=> Hydroquinone + Fumarate (R02164, EC 1.3.5.1). Catalysed by succinate dehydrogenase (ubiquinone) flavoprotein subunit: SDHA (109371695); succinate dehydrogenase (ubiquinone) iron-sulfur subunit: SDHB (109389410); succinate dehydrogenase (ubiquinone) cytochrome b560 subunit: SDHC (109376939); succinate dehydrogenase (ubiquinone) membrane anchor subunit: SDHD (109388702).
  Ubiquinone + NADH + H+ => Ubiquinol + NAD+. Ubiquinone + NADH + H+ + 4 H+ <=> Ubiquinol + NAD+ + 4 H+ (R11945, EC 7.1.1.2). Catalysed by NADH-ubiquinone oxidoreductase chain 1: ND1 (13539878); NADH-ubiquinone oxidoreductase chain 2: ND2 (13539866); NADH-ubiquinone oxidoreductase chain 3: ND3 (13539872); NADH-ubiquinone oxidoreductase chain 4: ND4 (13539874); NADH-ubiquinone oxidoreductase chain 4L: ND4L (13539873); NADH-ubiquinone oxidoreductase chain 5: ND5 (13539875); NADH-ubiquinone oxidoreductase chain 6: ND6 (13539876); NADH dehydrogenase (ubiquinone) Fe-S protein 1: NDUFS1 (109388333); NADH dehydrogenase (ubiquinone) Fe-S protein 2: NDUFS2 (109376934); NADH dehydrogenase (ubiquinone) Fe-S protein 3: NDUFS3 (109390210); NADH dehydrogenase (ubiquinone) Fe-S protein 7: NDUFS7 (109390669); NADH dehydrogenase (ubiquinone) Fe-S protein 8: NDUFS8 (109389274); NADH dehydrogenase (ubiquinone) flavoprotein 1: NDUFV1 (109384283); NADH dehydrogenase (ubiquinone) flavoprotein 2: NDUFV2 (109386635).
  Ubiquinone + Succinate <=> Ubiquinol + Fumarate (R13223, EC 1.3.5.1). Catalysed by succinate dehydrogenase (ubiquinone) flavoprotein subunit: SDHA; succinate dehydrogenase (ubiquinone) iron-sulfur subunit: SDHB.

## Other genes on the map
  UQCRFS1 (109383030): cytochrome b-c1 complex subunit Rieske, mitochondrial [K00411; EC 7.1.1.8]
  CYTB (13539877): ubiquinol-cytochrome c reductase cytochrome b subunit [K00412]
  CYC1 (109375089): ubiquinol-cytochrome c reductase cytochrome c1 subunit [K00413]
  UQCRC1 (109378062): ubiquinol-cytochrome c reductase core subunit 1 [K00414]
  UQCRC2 (109386579): ubiquinol-cytochrome c reductase core subunit 2 [K00415]
  UQCRH (109373807): ubiquinol-cytochrome c reductase subunit 6 [K00416]
  UQCRB (109375035): ubiquinol-cytochrome c reductase subunit 7 [K00417]
  UQCRQ (109382559): ubiquinol-cytochrome c reductase subunit 8 [K00418]
  UQCR10 (109383101): ubiquinol-cytochrome c reductase subunit 9 [K00419]
  UQCR11 (109390610): ubiquinol-cytochrome c reductase subunit 10 [K00420]
  PPA1 (109371814): inorganic pyrophosphatase [K01507; EC 3.6.1.1]
  PPA2 (109375019): inorganic pyrophosphatase 2, mitochondrial [K01507; EC 3.6.1.1]
  ATP4A (109372015): potassium-transporting ATPase alpha chain 1 [K01542; EC 7.2.2.19]
  ATP4B (109383950): potassium-transporting ATPase subunit beta [K01543; EC 7.2.2.19]
  ATP12A (109387998): potassium-transporting ATPase alpha chain 2 [K01544; EC 7.2.2.19]
  ATP8 (13539869): F-type H+-transporting ATPase subunit 8 [K02125]
  ATP6 (13539870): F-type H+-transporting ATPase subunit a [K02126]
  ATP5PB (109373539): F-type H+-transporting ATPase subunit b [K02127]
  ATP5MC1 (109380672): F-type H+-transporting ATPase subunit c [K02128]
  ATP5MC3 (109388748): F-type H+-transporting ATPase subunit c [K02128]
  109389925: F-type H+-transporting ATPase subunit c [K02128]
  ATP5MC2 (109391870): F-type H+-transporting ATPase subunit c [K02128]
  ATP5ME (109390952): F-type H+-transporting ATPase subunit e [K02129]
  ATP5MF (109379057): F-type H+-transporting ATPase subunit f [K02130]
  109372745: F-type H+-transporting ATPase subunit 6 [K02131]
  ATP5PF (109393096): F-type H+-transporting ATPase subunit 6 [K02131]
  ATP5F1B (109396868): ATP synthase subunit beta, mitochondrial [K02133; EC 7.1.2.2]
  ATP5F1D (109390622): F-type H+-transporting ATPase subunit delta [K02134]
  ATP5F1E (109380086): F-type H+-transporting ATPase subunit epsilon [K02135]
  109396336: F-type H+-transporting ATPase subunit epsilon [K02135]
  ATP5F1C (109383785): F-type H+-transporting ATPase subunit gamma [K02136]
  109394096: F-type H+-transporting ATPase subunit gamma [K02136]
  ATP5PO (109373244): F-type H+-transporting ATPase subunit O [K02137]
  109379982: F-type H+-transporting ATPase subunit d [K02138]
  ATP5PD (109383753): F-type H+-transporting ATPase subunit d [K02138]
  ATP5MG (109385307): F-type H+-transporting ATPase subunit g [K02140]
  109386787: F-type H+-transporting ATPase subunit g [K02140]
  ATP6V1H (109374432): V-type proton ATPase subunit H [K02144]
  ATP6V1A (109387972): V-type proton ATPase catalytic subunit A [K02145; EC 7.1.2.2]
  ATP6V0D2 (109387584): V-type proton ATPase subunit d 2 [K02146]
  ATP6V0D1 (109389861): V-type proton ATPase subunit d 1 isoform X1 [K02146]
  ATP6V1B2 (109382402): V-type H+-transporting ATPase subunit B [K02147]
  ATP6V1B1 (109385374): V-type H+-transporting ATPase subunit B [K02147]
  ATP6V1C1 (109374760): V-type H+-transporting ATPase subunit C [K02148]
  ATP6V1C2 (109386661): V-type H+-transporting ATPase subunit C [K02148]
  ATP6V1D (109382062): V-type H+-transporting ATPase subunit D [K02149]
  ATP6V1E1 (109374955): V-type H+-transporting ATPase subunit E [K02150]
  ATP6V1E2 (109389902): V-type H+-transporting ATPase subunit E [K02150]
  ATP6V1F (109384632): V-type H+-transporting ATPase subunit F [K02151]
  ATP6V1G2 (109373085): V-type H+-transporting ATPase subunit G [K02152]
  ATP6V1G1 (109377163): V-type H+-transporting ATPase subunit G [K02152]
  ATP6V1G3 (109380450): V-type H+-transporting ATPase subunit G [K02152]
  109394006: V-type H+-transporting ATPase subunit G [K02152]
  ATP6V0E1 (109379359): V-type H+-transporting ATPase subunit e [K02153]
  ATP6V0E2 (109389664): V-type H+-transporting ATPase subunit e [K02153]
  ATP6V0A2 (109386107): V-type proton ATPase 116 kDa subunit a [K02154]
  109388515: V-type proton ATPase 116 kDa subunit a-like [K02154]
  TCIRG1 (109389291): V-type proton ATPase 116 kDa subunit a isoform X1 [K02154]
  ATP6V0A1 (109395731): V-type proton ATPase 116 kDa subunit a [K02154]
  ATP6V0C (109385920): V-type proton ATPase 16 kDa proteolipid subunit [K02155]
  COX1 (13539867): cytochrome c oxidase subunit I [K02256; EC 7.1.1.9]
  COX10 (109382206): protoheme IX farnesyltransferase, mitochondrial isoform X1 [K02257; EC 2.5.1.141]
  COX11 (109392357): cytochrome c oxidase assembly protein subunit 11 [K02258]
  COX15 (109379671): cytochrome c oxidase assembly protein COX15 homolog [K02259; EC 1.17.99.9]
  COX17 (109386923): cytochrome c oxidase assembly protein subunit 17 [K02260]
  COX2 (13539868): cytochrome c oxidase subunit 2 [K02261]
  COX3 (13539871): cytochrome c oxidase subunit 3 [K02262]
  COX4I1 (109378939): cytochrome c oxidase subunit 4 isoform 1, mitochondrial [K02263]
  COX5A (109396249): cytochrome c oxidase subunit 5a [K02264]
  COX5B (109392017): cytochrome c oxidase subunit 5b [K02265]
  COX6A1 (109386190): cytochrome c oxidase subunit 6A1, mitochondrial [K02266]
  COX6B2 (109373785): cytochrome c oxidase subunit 6B2 isoform X1 [K02267]
  COX7C (109381977): cytochrome c oxidase subunit 7c [K02272]
  COX8A (109384184): cytochrome c oxidase subunit 8 [K02273]
  ATP6V0B (109383428): V-type proton ATPase 21 kDa proteolipid subunit isoform X1 [K03661]
  ATP6AP1 (109377345): V-type proton ATPase subunit S1 [K03662]
  109378798: NADH dehydrogenase (ubiquinone) Fe-S protein 5 [K03938]
  NDUFS6 (109371698): NADH dehydrogenase (ubiquinone) Fe-S protein 6 [K03939]
  NDUFV3 (109395199): NADH dehydrogenase (ubiquinone) flavoprotein 3 [K03944]
  109396584: NADH dehydrogenase (ubiquinone) flavoprotein 3 [K03944]
  NDUFA1 (109396222): NADH dehydrogenase (ubiquinone) 1 alpha subcomplex subunit 1 [K03945]
  NDUFA2 (109393404): NADH dehydrogenase (ubiquinone) 1 alpha subcomplex subunit 2 [K03946]
  NDUFA3 (109372468): NADH dehydrogenase (ubiquinone) 1 alpha subcomplex subunit 3 [K03947]
  109378110: NADH dehydrogenase (ubiquinone) 1 alpha subcomplex subunit 3 [K03947]
  COXFA4L2 (109390738): NADH dehydrogenase (ubiquinone) 1 alpha subcomplex subunit 4 [K03948]
  COXFA4 (109393192): NADH dehydrogenase (ubiquinone) 1 alpha subcomplex subunit 4 [K03948]
  NDUFA7 (109396097): NADH dehydrogenase (ubiquinone) 1 alpha subcomplex subunit 7 [K03951]
  NDUFA8 (109374966): NADH dehydrogenase (ubiquinone) 1 alpha subcomplex subunit 8 [K03952]
  NDUFA9 (109392496): NADH dehydrogenase (ubiquinone) 1 alpha subcomplex subunit 9 [K03953]
  NDUFA10 (109374865): NADH dehydrogenase (ubiquinone) 1 alpha subcomplex subunit 10 [K03954]
  NDUFAB1 (109386531): NADH dehydrogenase (ubiquinone) 1 alpha/beta subcomplex 1, acyl-carrier protein [K03955]
  NDUFA11 (109388653): NADH dehydrogenase (ubiquinone) 1 alpha subcomplex subunit 11 [K03956]
  109381611: NADH dehydrogenase (ubiquinone) 1 beta subcomplex subunit 1 [K03957]
  NDUFB1 (109382649): NADH dehydrogenase (ubiquinone) 1 beta subcomplex subunit 1 [K03957]
  109393732: NADH dehydrogenase (ubiquinone) 1 beta subcomplex subunit 2 [K03958]
  NDUFB2 (109395593): NADH dehydrogenase (ubiquinone) 1 beta subcomplex subunit 2 [K03958]
  NDUFB3 (109379178): NADH dehydrogenase (ubiquinone) 1 beta subcomplex subunit 3 [K03959]
  NDUFB4 (109386929): NADH dehydrogenase (ubiquinone) 1 beta subcomplex subunit 4 [K03960]
  NDUFB5 (109372678): NADH dehydrogenase (ubiquinone) 1 beta subcomplex subunit 5 [K03961]
  NDUFB6 (109371522): NADH dehydrogenase (ubiquinone) 1 beta subcomplex subunit 6 [K03962]
  NDUFB7 (109394268): NADH dehydrogenase (ubiquinone) 1 beta subcomplex subunit 7 [K03963]
  NDUFB8 (109379579): NADH dehydrogenase (ubiquinone) 1 beta subcomplex subunit 8 [K03964]
  NDUFB9 (109383220): NADH dehydrogenase (ubiquinone) 1 beta subcomplex subunit 9 [K03965]
  NDUFB10 (109385936): NADH dehydrogenase (ubiquinone) 1 beta subcomplex subunit 10 [K03966]
  NDUFC1 (109394199): NADH dehydrogenase (ubiquinone) 1 subunit C1 [K03967]
  NDUFC2 (109371238): NADH dehydrogenase (ubiquinone) 1 subunit C2 [K03968]
  CYCS (109381354): cytochrome c [K08738]
  109393551: cytochrome c [K08738]
  NDUFB11 (109386471): NADH dehydrogenase (ubiquinone) 1 beta subcomplex subunit 11 [K11351]
  NDUFA13 (109382503): NADH dehydrogenase (ubiquinone) 1 alpha subcomplex subunit 13 [K11353]
  LHPP (109389010): phospholysine phosphohistidine inorganic pyrophosphate phosphatase [K11725; EC 3.6.1.1, 3.1.3.-]

## Modules complete in this genome
  NADH:ubiquinone oxidoreductase, mitochondria (M00142)
  NADH dehydrogenase (ubiquinone) 1 beta subcomplex (M00147)
  Succinate dehydrogenase (ubiquinone) (M00148)
  Cytochrome bc1 complex respiratory unit (M00151)
  Cytochrome bc1 complex (M00152)
  F-type ATPase, eukaryotes (M00158)
  V-type ATPase, eukaryotes (M00160)
